A KEGG organism pathway
Organism: Mesotoga prima (Prokaryotes > Bacteria > Thermotogota > Mesotoga)
Genes are placed on KEGG's reference pathway by orthology. The organism may not use every step.

[Reaction sequence 1 (genes listed for only part of it)]
(1) CO2 + D-Ribulose 1,5-bisphosphate => 3-Phospho-D-glycerate. Reaction R00024. No gene is listed for this step.
(2) 3-Phospho-D-glycerate => 3-Phospho-D-glyceroyl phosphate. ATP + 3-Phospho-D-glycerate <=> ADP + 3-Phospho-D-glyceroyl phosphate (R01512, EC 2.7.2.3). Catalysed by phosphoglycerate kinase: Theba_0014.
(3) 3-Phospho-D-glyceroyl phosphate => D-Glyceraldehyde 3-phosphate. D-Glyceraldehyde 3-phosphate + Orthophosphate + NAD+ <=> 3-Phospho-D-glyceroyl phosphate + NADH + H+ (R01061, EC 1.2.1.12). Catalysed by glyceraldehyde 3-phosphate dehydrogenase (phosphorylating): Theba_0013.
(4) D-Glyceraldehyde 3-phosphate <=> Glycerone phosphate (R01015, EC 5.3.1.1). Catalysed by triosephosphate isomerase (TIM): Theba_0014.
(5) D-Glyceraldehyde 3-phosphate + Glycerone phosphate => D-Fructose 1,6-bisphosphate. D-Fructose 1,6-bisphosphate <=> Glycerone phosphate + D-Glyceraldehyde 3-phosphate (R01068, EC 4.1.2.13). Catalysed by fructose-bisphosphate aldolase, class II: Theba_0427.
(6) D-Fructose 1,6-bisphosphate => D-Fructose 6-phosphate. D-Fructose 1,6-bisphosphate + H2O <=> D-Fructose 6-phosphate + Orthophosphate (R00762, EC 3.1.3.11). Catalysed by fructose-1,6-bisphosphatase II: Theba_0037.
(7) D-Fructose 6-phosphate + D-Glyceraldehyde 3-phosphate <=> D-Erythrose 4-phosphate + D-Xylulose 5-phosphate (R01067, EC 2.2.1.1). Catalysed by transketolase: Theba_1333.
(8) D-Erythrose 4-phosphate + Glycerone phosphate => Sedoheptulose 1,7-bisphosphate. Sedoheptulose 1,7-bisphosphate <=> Glycerone phosphate + D-Erythrose 4-phosphate (R01829, EC 4.1.2.13). Catalysed by fructose-bisphosphate aldolase, class II: Theba_0427.
(9) From the product of step 7: D-Erythrose 4-phosphate + D-Fructose 6-phosphate => Sedoheptulose 7-phosphate + D-Glyceraldehyde 3-phosphate. Sedoheptulose 7-phosphate + D-Glyceraldehyde 3-phosphate <=> D-Erythrose 4-phosphate + D-Fructose 6-phosphate (R08575, EC 2.2.1.2). Catalysed by transaldolase: Theba_0707, Theba_2545.
(10) From the product of step 8: Sedoheptulose 1,7-bisphosphate => Sedoheptulose 7-phosphate. Reaction R01845. No gene is listed for this step.
(11) Sedoheptulose 7-phosphate + D-Glyceraldehyde 3-phosphate <=> D-Ribose 5-phosphate + D-Xylulose 5-phosphate (R01641, EC 2.2.1.1). Catalysed by transketolase: Theba_1333.
(12) D-Ribose 5-phosphate => D-Ribulose 5-phosphate. Reaction R01056. No gene is listed for this step.
(13) From the product of step 11: D-Xylulose 5-phosphate => D-Ribulose 5-phosphate. D-Ribulose 5-phosphate <=> D-Xylulose 5-phosphate (R01529, EC 5.1.3.1). Catalysed by ribulose-phosphate 3-epimerase: Theba_0639.
(14) D-Ribulose 5-phosphate => D-Ribulose 1,5-bisphosphate. Reaction R01523. No gene is listed for this step.

[Further reactions]
Pyruvate => Phosphoenolpyruvate. ATP + Pyruvate + Orthophosphate <=> AMP + Phosphoenolpyruvate + Diphosphate (R00206, EC 2.7.9.1). Catalysed by pyruvate, orthophosphate dikinase: Theba_0476.
Oxaloacetate => Phosphoenolpyruvate. ATP + Oxaloacetate <=> ADP + Phosphoenolpyruvate + CO2 (R00341, EC 4.1.1.49). Catalysed by phosphoenolpyruvate carboxykinase (ATP): Theba_2051.

[Other genes on the map]
Theba_0535: ribose 5-phosphate isomerase

The pathway described above: Carbon fixation in photosynthetic organisms - Mesotoga prima
KEGG pathway mpg00710
Class: Metabolism > Energy metabolism
